Selenocysteinyl-tRNA(Sec) biosynthesis in Candidatus Thiomargarita nelsonii

Class: Aminoacyl-tRNA biosynthesis. Proteins placed by automatic annotation (unreviewed entries).

Sub-pathway: L-seryl-tRNA(Sec) from L-serine and tRNA(Sec)
Step 1 of 1: serine--tRNA ligase (EC 6.1.1.11). Genes: serS (PN36_01605, A0A0A6P9F6)
  tRNA(Ser) + L-serine + ATP = L-seryl-tRNA(Ser) + AMP + diphosphate + H(+) [RHEA:12292]
  tRNA(Sec) + L-serine + ATP = L-seryl-tRNA(Sec) + AMP + diphosphate + H(+) [RHEA:42580]
